MapMan bin: Protein biosynthesis > organelle machinery > translation initiation > initiation factor (IF-2)
Species: Setaria viridis
Database: MapMan bin assignment (PLAZA 5.0)
Identifier: 17.7.3.3
Parent bin: Protein biosynthesis > organelle machinery > translation initiation

Genes assigned to this bin (2):
- LOC117841709 (translation initiation factor IF-2, chloroplastic)
- LOC117863659 (uncharacterized LOC117863659)
